Terpenoid biosynthesis in Penicillium vulpinum

Class: Secondary metabolite biosynthesis. Proteins placed by automatic annotation (unreviewed entries).

Member: 4-hydroxybenzoate polyprenyltransferase (EC 2.5.1.39). Genes: PENVUL_c009G00047 (A0A1V6S3E2)
  an all-trans-polyprenyl diphosphate + 4-hydroxybenzoate = a 4-hydroxy-3-(all-trans-polyprenyl)benzoate + diphosphate [RHEA:44504]
Other members. Genes: PENVUL_c084G01203 (A0A1V6R6X3), PENVUL_c018G06076 (A0A1V6RY10), PENVUL_c002G04457 (A0A1V6SBQ8)
